Organism: Elaeis guineensis
Source: MapMan bin assignment (PLAZA 5.0)

Genes assigned to this bin (3):
- p5.00_sc00155_p0023
- p5.00_sc00063_p0074
- p5.00_sc00036_p0143

MapMan bin: RNA biosynthesis > RNA polymerase II-dependent transcription > transcription initiation > TATA box-binding protein (TBP) regulation > NC2 regulator heterodimer > component beta
Identifier: 15.3.3.6.1.2
Parent bin: RNA biosynthesis > RNA polymerase II-dependent transcription > transcription initiation > TATA box-binding protein (TBP) regulation > NC2 regulator heterodimer
